D-ribose degradation in Pipistrellus kuhlii

Class: Carbohydrate metabolism. Proteins placed by automatic annotation (unreviewed entries).

Sub-pathway: D-ribose 5-phosphate from beta-D-ribopyranose
Step 2 of 2: ribokinase (EC 2.7.1.15). Genes: RBKS (mPipKuh1_014664, A0A7J7VW48)
  D-ribose + ATP = D-ribose 5-phosphate + ADP + H(+) [RHEA:13697]
